alpha-Linolenic acid metabolism - Brumicola nitratireducens
KEGG pathway gni00592
Organism: Brumicola nitratireducens (Prokaryotes > Bacteria > other Gammaproteobacteria > Brumicola)
Projected from a reference pathway through KEGG orthologs, so not all of it need apply to this organism.
Class: Metabolism > Lipid metabolism

[Reactions]
3-Oxo-OPC8-CoA => OPC6-CoA. OPC6-CoA + Acetyl-CoA <=> CoA + 3-Oxo-OPC8-CoA (R07891, EC 2.3.1.16). Catalysed by acetyl-CoA acyltransferase: fadA (GNIT_1205), fadA (GNIT_2933), GNIT_3171.
3-Oxo-OPC6-CoA => OPC4-CoA. OPC4-CoA + Acetyl-CoA <=> CoA + 3-Oxo-OPC6-CoA (R07895, EC 2.3.1.16). Catalysed by acetyl-CoA acyltransferase: fadA, GNIT_3171.
3-Oxo-OPC4-CoA => (+)-7-Isojasmonic acid CoA. (+)-7-Isojasmonic acid CoA + Acetyl-CoA <=> CoA + 3-Oxo-OPC4-CoA (R07899, EC 2.3.1.16). Catalysed by acetyl-CoA acyltransferase: fadA, GNIT_3171.
Phosphatidylcholine => (9Z,12Z,15Z)-Octadecatrienoic acid. Phosphatidylcholine + H2O <=> 1-Acyl-sn-glycero-3-phosphocholine + (9Z,12Z,15Z)-Octadecatrienoic acid (R07859, EC 3.1.1.4). Catalysed by phospholipase A1/A2: pldA (GNIT_1039); TAG lipase / steryl ester hydrolase / phospholipase A2 / LPA acyltransferase: GNIT_1292.
Phosphatidylcholine => (9Z,12Z,15Z)-Octadecatrienoic acid. Phosphatidylcholine + H2O <=> 2-Acyl-sn-glycero-3-phosphocholine + (9Z,12Z,15Z)-Octadecatrienoic acid (R07860, EC 3.1.1.32). Catalysed by phospholipase A1/A2: pldA.
